# Aminobenzoate degradation - Paradevosia tibetensis
KEGG pathway yti00627
Organism: Paradevosia tibetensis (Prokaryotes > Bacteria > Alphaproteobacteria > Paradevosia)
Projected from a reference pathway through KEGG orthologs, so not all of it need apply to this organism.
Class: Metabolism > Xenobiotics biodegradation and metabolism

Reactions:
* Anthraniloyl-CoA => 2-Amino-5-oxocyclohex-1-enecarbonyl-CoA. Anthraniloyl-CoA + Oxygen + 2 NADH + 2 H+ <=> 2-Amino-5-oxocyclohex-1-enecarbonyl-CoA + H2O + 2 NAD+ (R03998, EC 1.14.13.40). Catalysed by anthraniloyl-CoA monooxygenase: FNA67_03090.
* Anthraniloyl-CoA => 2-Amino-5-oxocyclohex-1-enecarbonyl-CoA. Anthraniloyl-CoA + Oxygen + 2 NADPH + 2 H+ <=> 2-Amino-5-oxocyclohex-1-enecarbonyl-CoA + H2O + 2 NADP+ (R03999, EC 1.14.13.40). Catalysed by anthraniloyl-CoA monooxygenase: FNA67_03090.
* Benzoyl phosphate => Benzoate. Benzoyl phosphate + H2O <=> Benzoate + Orthophosphate (R01421, EC 3.6.1.7). Catalysed by acylphosphatase: FNA67_18540.
* Benzonitrile => Benzoate. Benzonitrile + 2 H2O <=> Benzoate + Ammonia (R05591, EC 3.5.5.1). Catalysed by nitrilase: FNA67_03045.
* 4-[2-(5-Carboxy-2-hydroxy-3-methoxyphenyl)-2-oxoethylidene]-2-hydroxy-2-pentenedioate => 5-Carboxyvanillic acid. 4-[2-(5-Carboxy-2-hydroxy-3-methoxyphenyl)-2-oxoethylidene]-2-hydroxy-2-pentenedioate + H2O <=> 5-Carboxyvanillic acid + 4-Methylene-2-oxoglutarate (R09277). Catalysed by OH-DDVA meta-cleavage compound hydrolase: FNA67_00220.
